Organism: Xanthomonas graminis pv. arrhenatheri LMG 727. Proteins placed by automatic annotation (unreviewed entries).

Sub-pathway: IMP from 5-formamido-1-(5-phospho-D-ribosyl)imidazole-4-carboxamide
Step 1 of 1: IMP cyclohydrolase (EC 3.5.4.10); phosphoribosylaminoimidazolecarboxamide formyltransferase (EC 2.1.2.3). Genes: purH (XTALMG727_3073, A0A0K2ZZE6)
  IMP + H2O = 5-formamido-1-(5-phospho-D-ribosyl)imidazole-4-carboxamide [RHEA:18445]
  (6R)-10-formyltetrahydrofolate + 5-amino-1-(5-phospho-beta-D-ribosyl)imidazole-4-carboxamide = 5-formamido-1-(5-phospho-D-ribosyl)imidazole-4-carboxamide + (6S)-5,6,7,8-tetrahydrofolate [RHEA:22192]

Sub-pathway: N(1)-(5-phospho-D-ribosyl)glycinamide from 5-phospho-alpha-D-ribose 1-diphosphate
Step 1 of 2: amidophosphoribosyltransferase (EC 2.4.2.14). Genes: purF (XTALMG727_1931, A0A0K2ZSL9)
  5-phospho-beta-D-ribosylamine + L-glutamate + diphosphate = 5-phospho-alpha-D-ribose 1-diphosphate + L-glutamine + H2O [RHEA:14905]
Step 2 of 2: phosphoribosylamine--glycine ligase (EC 6.3.4.13). Genes: purD (XTALMG727_3074, A0A0K2ZXN3)
  5-phospho-beta-D-ribosylamine + glycine + ATP = N(1)-(5-phospho-beta-D-ribosyl)glycinamide + ADP + phosphate + H(+) [RHEA:17453]

Sub-pathway: N(2)-formyl-N(1)-(5-phospho-D-ribosyl)glycinamide from N(1)-(5-phospho-D-ribosyl)glycinamide (10-formyl THF route)
Step 1 of 1: phosphoribosylglycinamide formyltransferase 1 (EC 2.1.2.2). Genes: PurU (XTALMG727_3000, A0A0K2ZYV2)
  N(1)-(5-phospho-beta-D-ribosyl)glycinamide + (6R)-10-formyltetrahydrofolate = N(2)-formyl-N(1)-(5-phospho-beta-D-ribosyl)glycinamide + (6S)-5,6,7,8-tetrahydrofolate + H(+) [RHEA:15053]

Sub-pathway: N(2)-formyl-N(1)-(5-phospho-D-ribosyl)glycinamide from N(1)-(5-phospho-D-ribosyl)glycinamide (formate route)
Step 1 of 1: phosphoribosylglycinamide formyltransferase 2 (EC 6.3.1.21). Genes: purT (XTALMG727_0124, A0A0K2ZDP1)
  N(1)-(5-phospho-beta-D-ribosyl)glycinamide + formate + ATP = N(2)-formyl-N(1)-(5-phospho-beta-D-ribosyl)glycinamide + ADP + phosphate + H(+) [RHEA:24829]

Sub-pathway: 5-amino-1-(5-phospho-D-ribosyl)imidazole from N(2)-formyl-N(1)-(5-phospho-D-ribosyl)glycinamide
Step 1 of 2: phosphoribosylformylglycinamidine synthase (EC 6.3.5.3). Genes: purL (XTALMG727_3484, A0A0K3A2U5)
  N(2)-formyl-N(1)-(5-phospho-beta-D-ribosyl)glycinamide + L-glutamine + ATP + H2O = 2-formamido-N(1)-(5-O-phospho-beta-D-ribosyl)acetamidine + L-glutamate + ADP + phosphate + H(+) [RHEA:17129]
Step 2 of 2: phosphoribosylformylglycinamidine cyclo-ligase (EC 6.3.3.1). Genes: purM (XTALMG727_2997, A0A0K2ZX36)
  2-formamido-N(1)-(5-O-phospho-beta-D-ribosyl)acetamidine + ATP = 5-amino-1-(5-phospho-beta-D-ribosyl)imidazole + ADP + phosphate + H(+) [RHEA:23032]

Sub-pathway: 5-amino-1-(5-phospho-D-ribosyl)imidazole-4-carboxylate from 5-amino-1-(5-phospho-D-ribosyl)imidazole (N5-CAIR route)
Step 1 of 2: 5-(carboxyamino)imidazole ribonucleotide synthase (EC 6.3.4.18). Genes: purK (XTALMG727_0798, A0A0K2ZI38)
  5-amino-1-(5-phospho-beta-D-ribosyl)imidazole + hydrogencarbonate + ATP = 5-carboxyamino-1-(5-phospho-D-ribosyl)imidazole + ADP + phosphate + 2 H(+) [RHEA:19317]
Step 2 of 2: 5-(carboxyamino)imidazole ribonucleotide mutase (EC 5.4.99.18). Genes: purE (XTALMG727_0799, A0A0K2ZFZ4)
  5-carboxyamino-1-(5-phospho-D-ribosyl)imidazole + H(+) = 5-amino-1-(5-phospho-D-ribosyl)imidazole-4-carboxylate [RHEA:13193]

Sub-pathway: 5-amino-1-(5-phospho-D-ribosyl)imidazole-4-carboxamide from 5-amino-1-(5-phospho-D-ribosyl)imidazole-4-carboxylate
Step 1 of 2: phosphoribosylaminoimidazolesuccinocarboxamide synthase (EC 6.3.2.6). Genes: purC (XTALMG727_3700, A0A0K3A9Q0)
  5-amino-1-(5-phospho-D-ribosyl)imidazole-4-carboxylate + L-aspartate + ATP = (2S)-2-[5-amino-1-(5-phospho-beta-D-ribosyl)imidazole-4-carboxamido]succinate + ADP + phosphate + 2 H(+) [RHEA:22628]
Step 2 of 2: adenylosuccinate lyase (EC 4.3.2.2). Genes: purB (XTALMG727_2578, A0A0K2ZVM4)
  N(6)-(1,2-dicarboxyethyl)-AMP = fumarate + AMP [RHEA:16853]
  (2S)-2-[5-amino-1-(5-phospho-beta-D-ribosyl)imidazole-4-carboxamido]succinate = 5-amino-1-(5-phospho-beta-D-ribosyl)imidazole-4-carboxamide + fumarate [RHEA:23920]

Sub-pathway: formate from 10-formyl-5,6,7,8-tetrahydrofolate
Step 1 of 1: formyltetrahydrofolate deformylase (EC 3.5.1.10). Genes: purU (XTALMG727_1182, A0A0K2ZH03)
  (6R)-10-formyltetrahydrofolate + H2O = (6S)-5,6,7,8-tetrahydrofolate + formate + H(+) [RHEA:19833]

Pathway: IMP biosynthesis via de novo pathway (purine metabolism) in Xanthomonas graminis pv. arrhenatheri LMG 727.
